# Lipid metabolism > lipid droplet-associated activities > dehydrogenase (STEROLEOSIN/SLO/HSD)

Organism: Eragrostis curvula
Source: MapMan bin assignment (PLAZA 5.0)

Genes assigned to this bin (10):
EJB05_01756, EJB05_03509, EJB05_05867, EJB05_21555, EJB05_21560, EJB05_27857, EJB05_39201, EJB05_39207, EJB05_39221, EJB05_39226

Identifier: 5.9.4
Parent bin: Lipid metabolism > lipid droplet-associated activities
